L-threonine biosynthesis in Flavobacterium enshiense DK69

Class: Amino-acid biosynthesis. Proteins placed by automatic annotation (unreviewed entries).

Sub-pathway: L-threonine from L-aspartate
Step 1 of 5: aspartate kinase (EC 2.7.2.4). Genes: Q767_07300 (A0A0A2MWS1)
  L-aspartate + ATP = 4-phospho-L-aspartate + ADP [RHEA:23776]
Step 1 of 5: aspartate kinase (EC 2.7.2.4); homoserine dehydrogenase (EC 1.1.1.3). Genes: Q767_08950 (V6S134), Q767_12310 (A0A0A2MRG1)
  L-aspartate + ATP = 4-phospho-L-aspartate + ADP [RHEA:23776]
  L-homoserine + NAD(+) = L-aspartate 4-semialdehyde + NADH + H(+) [RHEA:15757]
  L-homoserine + NADP(+) = L-aspartate 4-semialdehyde + NADPH + H(+) [RHEA:15761]
Step 2 of 5: aspartate-semialdehyde dehydrogenase (EC 1.2.1.11). Genes: asd (Q767_13115, V6SCQ5)
  L-aspartate 4-semialdehyde + phosphate + NADP(+) = 4-phospho-L-aspartate + NADPH + H(+) [RHEA:24284]
Step 4 of 5: homoserine kinase (EC 2.7.1.39). Genes: thrB (Q767_08945, V6S1U9)
  L-homoserine + ATP = O-phospho-L-homoserine + ADP + H(+) [RHEA:13985]
Step 5 of 5: threonine synthase (EC 4.2.3.1). Genes: Q767_08940 (V6S7K8)
  O-phospho-L-homoserine + H2O = L-threonine + phosphate [RHEA:10840]
